Lipoprotein biosynthesis (N-acyl transfer) in Tianweitania sediminis

Class: Protein modification. Proteins placed by automatic annotation (unreviewed entries).

Member: apolipoprotein N-acyltransferase (EC 2.3.1.269). Genes: lnt (J5Y06_22420, A0A8J7UJJ4), lnt (J5Y06_17880, A0A8J7UJY0)
  N-terminal S-1,2-diacyl-sn-glyceryl-L-cysteinyl-[lipoprotein] + a glycerophospholipid = N-acyl-S-1,2-diacyl-sn-glyceryl-L-cysteinyl-[lipoprotein] + a 2-acyl-sn-glycero-3-phospholipid + H(+) [RHEA:48228]
